Organism: Asparagus officinalis
Source: MapMan bin assignment (PLAZA 5.0)

Subgroup 1 (7):
evm.TU.AsparagusV1_08.646.V1.1, evm.TU.AsparagusV1_03.3029.V1.1, evm.TU.AsparagusV1_06.1577.V1.1, evm.TU.AsparagusV1_01.1683.V1.1, evm.TU.AsparagusV1_08.1337.V1.1, evm.TU.AsparagusV1_05.1428.V1.1, evm.TU.AsparagusV1_01.422.V1.1

Subgroup 2 (1):
evm.TU.AsparagusV1_01.135.V1.1

Subgroup 3 (1):
evm.TU.AsparagusV1_07.3595.V1.1

Subgroup 4 (6):
evm.TU.AsparagusV1_02.1943.V1.1, evm.TU.AsparagusV1_02.1946.V1.1, evm.TU.AsparagusV1_03.1083.V1.1, evm.TU.AsparagusV1_04.1377.V1.1, evm.TU.AsparagusV1_10.216.V1.1, evm.TU.AsparagusV1_Unassigned.337.V1.1

Subgroup 5 (1):
evm.TU.AsparagusV1_04.3498.V1.1

Subgroup 6 (12):
evm.TU.AsparagusV1_08.2367.V1.1, evm.TU.AsparagusV1_01.140.V1.1, evm.TU.AsparagusV1_08.1307.V1.1, evm.TU.AsparagusV1_08.1114.V1.1, evm.TU.AsparagusV1_05.3247.V1.1, evm.TU.AsparagusV1_03.2182.V1.1, evm.TU.AsparagusV1_03.876.V1.1, evm.TU.AsparagusV1_03.1889.V1.1, evm.TU.AsparagusV1_03.357.V1.1, evm.TU.AsparagusV1_01.3568.V1.1, evm.TU.AsparagusV1_07.77.V1.1, evm.TU.AsparagusV1_07.2965.V1.1

Subgroup 7 (1):
evm.TU.AsparagusV1_05.2103.V1.1

Subgroup 8 (1):
evm.TU.AsparagusV1_03.1225.V1.1

Subgroup 9 (8):
evm.TU.AsparagusV1_01.2537.V1.1, evm.TU.AsparagusV1_02.473.V1.1, evm.TU.AsparagusV1_04.2107.V1.1, evm.TU.AsparagusV1_07.1788.V1.1, evm.TU.AsparagusV1_07.2055.V1.1, evm.TU.AsparagusV1_08.2612.V1.1, evm.TU.AsparagusV1_10.778.V1.1, evm.TU.AsparagusV1_Unassigned.102.V1.1

Subgroup 10 (1):
evm.TU.AsparagusV1_08.3108.V1.1

Subgroup 11 (4):
evm.TU.AsparagusV1_03.176.V1.1, evm.TU.AsparagusV1_03.712.V1.1, evm.TU.AsparagusV1_06.580.V1.1, evm.TU.AsparagusV1_08.2213.V1.1

MapMan bin: Cell cycle organisation > cell cycle control > cyclin-dependent regulation > cyclin activities
Identifier: 13.1.1.1
Parent bin: Cell cycle organisation > cell cycle control > cyclin-dependent regulation
Child terms with annotated genes: Cell cycle organisation > cell cycle control > cyclin-dependent regulation > cyclin activities > cyclin (CYCA) (7); Cell cycle organisation > cell cycle control > cyclin-dependent regulation > cyclin activities > cyclin (CYL1) (1); Cell cycle organisation > cell cycle control > cyclin-dependent regulation > cyclin activities > cyclin (SDS) (1); Cell cycle organisation > cell cycle control > cyclin-dependent regulation > cyclin activities > cyclin (CYCB) (6); Cell cycle organisation > cell cycle control > cyclin-dependent regulation > cyclin activities > cyclin (CYCC) (1); Cell cycle organisation > cell cycle control > cyclin-dependent regulation > cyclin activities > cyclin (CYCD) (12); Cell cycle organisation > cell cycle control > cyclin-dependent regulation > cyclin activities > cyclin (CYCH) (1); Cell cycle organisation > cell cycle control > cyclin-dependent regulation > cyclin activities > cyclin (CYCJ) (1); Cell cycle organisation > cell cycle control > cyclin-dependent regulation > cyclin activities > cyclin (CYCP) (8); Cell cycle organisation > cell cycle control > cyclin-dependent regulation > cyclin activities > cyclin (CYCL) (1); Cell cycle organisation > cell cycle control > cyclin-dependent regulation > cyclin activities > cyclin (CYCT) (4)
